S-adenosyl-L-methionine biosynthesis in Legionella erythra

Class: Amino-acid biosynthesis. Proteins placed by automatic annotation (unreviewed entries).

Sub-pathway: S-adenosyl-L-methionine from L-methionine
Step 1 of 1: methionine adenosyltransferase (EC 2.5.1.6). Genes: metK (Lery_0695, A0A0W0TTQ1)
  L-methionine + ATP + H2O = S-adenosyl-L-methionine + phosphate + diphosphate [RHEA:21080]
